A KEGG organism pathway
Organism: Clostridium gelidum (Prokaryotes > Bacteria > Clostridia > Clostridium)
The steps and any description are KEGG's general ones. This genome's genes are matched to them by orthology.

## Reactions
  L-Selenocysteine => L-Alanine + Hydrogen selenide. L-Selenocysteine + Reduced acceptor <=> Hydrogen selenide + L-Alanine + Acceptor (R03599, EC 4.4.1.16). Catalysed by cysteine desulfurase / selenocysteine lyase: psyc5s11_08940.
  Selenate => Adenylyl selenate. ATP + Selenate <=> Diphosphate + Adenylyl selenate (R04929, EC 2.7.7.4). Catalysed by sulfate adenylyltransferase subunit 1: psyc5s11_27930; sulfate adenylyltransferase subunit 2: cysD (psyc5s11_27940).
  L-Selenocysteine => L-Selenocystathionine. O-Phosphorylhomoserine + L-Selenocysteine <=> L-Selenocystathionine + Orthophosphate (R04944, EC 2.5.1.48). Catalysed by cystathionine gamma-synthase: psyc5s11_02550.
  L-Selenocystathionine => Selenohomocysteine. L-Selenocystathionine + H2O <=> Selenohomocysteine + Ammonia + Pyruvate (R04941, EC 4.4.1.13). Catalysed by cysteine-S-conjugate beta-lyase: psyc5s11_02560, metC (psyc5s11_02920); cysteine-S-conjugate beta-lyase: psyc5s11_20730.
  Selenohomocysteine => L-Selenomethionine. Selenohomocysteine + 5-Methyltetrahydropteroyltri-L-glutamate <=> L-Selenomethionine + Tetrahydropteroyltri-L-glutamate (R09365, EC 2.1.1.13). Catalysed by 5-methyltetrahydrofolate--homocysteine methyltransferase: metH (psyc5s11_35930); methionine synthase / methylenetetrahydrofolate reductase (NADH): psyc5s11_21760.
  L-Selenomethionine => Selenomethionyl-tRNA(Met). ATP + L-Selenomethionine + tRNA(Met) <=> AMP + Diphosphate + Selenomethionyl-tRNA(Met) (R04773, EC 6.1.1.10). Catalysed by methionyl-tRNA synthetase: metG (psyc5s11_00540).
  L-Selenocysteine => L-Selenocystathionine. O-Succinyl-L-homoserine + L-Selenocysteine <=> L-Selenocystathionine + Succinate (R04946, EC 2.5.1.48). Catalysed by cystathionine gamma-synthase: psyc5s11_02550.
  Selenate => Selenite. Selenite + H2O + Ferricytochrome c <=> Selenate + Ferrocytochrome c (R07229, EC 1.97.1.9). Catalysed by putative selenate reductase: psyc5s11_25570.
  Selenite => Hydrogen selenide. Hydrogen selenide + 3 NADP+ + 3 H2O <=> Selenite + 3 NADPH + 5 H+ (R03596, EC 1.8.1.9). Catalysed by thioredoxin reductase (NADPH): trxB3 (psyc5s11_12170), trxB (psyc5s11_42570).
  Methylselenic acid => Methaneselenol. 2 NADPH + 2 H+ + Methylselenic acid <=> 2 NADP+ + 2 H2O + Methaneselenol (R09372, EC 1.8.1.9). Catalysed by thioredoxin reductase (NADPH): trxB3, trxB.

The pathway described above: Selenocompound metabolism - Clostridium gelidum
KEGG pathway cgel00450
Class: Metabolism > Metabolism of other amino acids
